Alanine, aspartate and glutamate metabolism in Methanoculleus marisnigri JR1
Subsystem of KBase model GCF_000015825.1, a genome-scale metabolic model of Methanoculleus marisnigri JR1. It holds 8 reactions and 17 genes.
The model file names no subsystems; reactions are grouped by the subsystem or pathway that their identifiers have in BiGG, VMH, KEGG or MetaCyc, so a group may be only a fragment of its pathway.

1. L-Citrulline:L-aspartate ligase (AMP-forming), EC 6.3.4.5
   ATP + L-Aspartate + Citrulline ⇌ PPi + AMP + 2 H+ + L-Argininosuccinate  (cytosol)
   Genes: MEMAR_RS04890

2. 2-(Nomega-L-arginino)succinate arginine-lyase (fumarate-forming), EC 4.3.2.1
   L-Argininosuccinate ⇌ L-Arginine + Fumarate  (cytosol)
   Genes: argH [MEMAR_RS04175]

3. L-aspartate:L-glutamine amido-ligase (AMP-forming), EC 6.3.5.4
   H2O + ATP + L-Aspartate + L-Glutamine → PPi + AMP + L-Glutamate + 2 H+ + L-Asparagine  (cytosol)
   Genes: asnB [MEMAR_RS10165] and MEMAR_RS03785

4. L-glutamine:D-fructose-6-phosphate isomerase (deaminating), EC 2.6.1.16
   L-Glutamine + D-fructose-6-phosphate ⇌ L-Glutamate + D-Glucosamine phosphate  (cytosol)
   Genes: glmS [MEMAR_RS11015]

5. L-Glutamate:ammonia ligase (ADP-forming), EC 6.3.1.2
   ATP + NH3 + L-Glutamate → ADP + Phosphate + L-Glutamine + H+  (cytosol)
   Genes: MEMAR_RS01605 and MEMAR_RS10545 and MEMAR_RS11295

6. L-Glutamine amidohydrolase, EC 3.5.1.2, 3.5.1.38, 6.3.5.4
   H2O + L-Glutamine → NH3 + L-Glutamate  (cytosol)
   Genes: MEMAR_RS07030

7. L-Aspartate:2-oxoglutarate aminotransferase, EC 2.6.1.1
   2-Oxoglutarate + L-Aspartate ⇌ L-Glutamate + Oxaloacetate  (cytosol)
   Genes: MEMAR_RS00290 and MEMAR_RS00015 and MEMAR_RS07370 and hisC [MEMAR_RS09375]

8. L-Glutamate:NADP+ oxidoreductase (transaminating), EC 1.4.1.13
   NADP + 2 L-Glutamate ⇌ NADPH + 2-Oxoglutarate + L-Glutamine + H+  (cytosol)
   Genes: MEMAR_RS01595 and gltA [MEMAR_RS06285] and MEMAR_RS10555 and MEMAR_RS10020